Pathway: Galactose metabolism - Staphylococcus xylosus SMQ-121
KEGG pathway sxl00052
Organism: Staphylococcus xylosus SMQ-121 (Prokaryotes > Bacteria > Bacilli > Staphylococcus)
Genes are placed on KEGG's reference pathway by orthology. The organism may not use every step.
Class: Metabolism > Carbohydrate metabolism

Galactose degradation, Leloir pathway, galactose => alpha-D-glucose-1P (module M00632, complete in this genome)
Step 1: D-Galactose <=> alpha-D-Galactose (R10619, EC 5.1.3.3). Catalysed by aldose 1-epimerase: SXYLSMQ121_0600.
Step 2: alpha-D-Galactose => alpha-D-Galactose 1-phosphate. ATP + alpha-D-Galactose <=> ADP + alpha-D-Galactose 1-phosphate (R01092, EC 2.7.1.6). Catalysed by galactokinase: SXYLSMQ121_0662.
Step 3: alpha-D-Galactose 1-phosphate + UDP-glucose <=> UDP-alpha-D-galactose + D-Glucose 1-phosphate. UDP-glucose + alpha-D-Galactose 1-phosphate <=> D-Glucose 1-phosphate + UDP-alpha-D-galactose (R00955, EC 2.7.7.12). Catalysed by UDPglucose--hexose-1-phosphate uridylyltransferase: SXYLSMQ121_0664.
Step 4: UDP-alpha-D-galactose <=> UDP-glucose. UDP-glucose <=> UDP-alpha-D-galactose (R00291, EC 5.1.3.2). Catalysed by UDP-glucose 4-epimerase: SXYLSMQ121_0663.

Further reactions
  D-Tagatose 6-phosphate <=> D-Tagatose 1,6-bisphosphate. D-Tagatose 6-phosphate + ATP <=> D-Tagatose 1,6-bisphosphate + ADP (R03236, EC 2.7.1.11). Catalysed by 6-phosphofructokinase 1: SXYLSMQ121_1106.
  D-Tagatose 6-phosphate <=> D-Tagatose 1,6-bisphosphate. CTP + D-Tagatose 6-phosphate <=> CDP + D-Tagatose 1,6-bisphosphate (R03237, EC 2.7.1.11). Catalysed by 6-phosphofructokinase 1: SXYLSMQ121_1106.
  D-Tagatose 6-phosphate <=> D-Tagatose 1,6-bisphosphate. UTP + D-Tagatose 6-phosphate <=> UDP + D-Tagatose 1,6-bisphosphate (R03238, EC 2.7.1.11). Catalysed by 6-phosphofructokinase 1: SXYLSMQ121_1106.
  D-Tagatose 6-phosphate <=> D-Tagatose 1,6-bisphosphate. ITP + D-Tagatose 6-phosphate <=> IDP + D-Tagatose 1,6-bisphosphate (R03239, EC 2.7.1.11). Catalysed by 6-phosphofructokinase 1: SXYLSMQ121_1106.
  D-Galactose <=> D-Tagatose (R13545, EC 5.3.1.4). Catalysed by L-arabinose isomerase: SXYLSMQ121_0133.
  Lactose => alpha-D-Glucose + D-Galactose. Lactose + H2O <=> alpha-D-Glucose + D-Galactose (R01678, EC 3.2.1.23). Catalysed by beta-galactosidase: SXYLSMQ121_0084.
  alpha-D-Glucose <=> alpha-D-Glucose 6-phosphate. ATP + alpha-D-Glucose <=> ADP + alpha-D-Glucose 6-phosphate (R01786, EC 2.7.1.2). Catalysed by glucokinase: SXYLSMQ121_1245.
  Galactan => D-Galactose. Galactan + H2O <=> D-Galactose + Galactan (R01105, EC 3.2.1.23). Catalysed by beta-galactosidase: SXYLSMQ121_0084.
  alpha-D-Galactosyl-(1->3)-1D-myo-inositol <=> D-Galactose + myo-Inositol. alpha-D-Galactosyl-(1->3)-1D-myo-inositol + H2O <=> myo-Inositol + D-Galactose (R01194, EC 3.2.1.22). Catalysed by alpha-galactosidase: SXYLSMQ121_2417.
  Raffinose => Sucrose. Raffinose + H2O <=> D-Galactose + Sucrose (R01103, EC 3.2.1.22). Catalysed by alpha-galactosidase: SXYLSMQ121_2417.
  Sucrose => D-Glucose + D-Fructose. Sucrose + H2O <=> D-Fructose + D-Glucose (R00801, EC 3.2.1.20, 3.2.1.26). Catalysed by alpha-glucosidase: SXYLSMQ121_1286; beta-fructofuranosidase: SXYLSMQ121_0865.
  Raffinose => Melibiose. Raffinose + H2O <=> Melibiose + D-Fructose (R02410, EC 3.2.1.26). Catalysed by beta-fructofuranosidase: SXYLSMQ121_0865.
  Melibiose => D-Galactose + D-Glucose. Melibiose + H2O <=> D-Galactose + D-Glucose (R01101, EC 3.2.1.22). Catalysed by alpha-galactosidase: SXYLSMQ121_2417.
  Stachyose => D-Galactose + Raffinose. Stachyose + H2O <=> Raffinose + D-Galactose (R03634, EC 3.2.1.22). Catalysed by alpha-galactosidase: SXYLSMQ121_2417.
  Stachyose => D-Gal alpha 1->6D-Gal alpha 1->6D-Glucose. Stachyose + H2O <=> D-Gal alpha 1->6D-Gal alpha 1->6D-Glucose + D-Fructose (R03635, EC 3.2.1.26). Catalysed by beta-fructofuranosidase: SXYLSMQ121_0865.
  D-Gal alpha 1->6D-Gal alpha 1->6D-Glucose => Melibiose + D-Galactose. D-Gal alpha 1->6D-Gal alpha 1->6D-Glucose + H2O <=> D-Galactose + Melibiose (R05549, EC 3.2.1.22). Catalysed by alpha-galactosidase: SXYLSMQ121_2417.
  D-Glucose 1-phosphate <=> UDP-glucose. UTP + D-Glucose 1-phosphate <=> Diphosphate + UDP-glucose (R00289, EC 2.7.7.9). Catalysed by UTP--glucose-1-phosphate uridylyltransferase: SXYLSMQ121_2000.
  D-Glucose 1-phosphate <=> alpha-D-Glucose 6-phosphate (R00959, EC 5.4.2.2). Catalysed by phosphoglucomutase: SXYLSMQ121_1738.
  3-beta-D-Galactosyl-sn-glycerol <=> Glycerol + D-Galactose. 3-beta-D-Galactosyl-sn-glycerol + H2O <=> D-Galactose + Glycerol (R01104, EC 3.2.1.22). Catalysed by alpha-galactosidase: SXYLSMQ121_2417.
  Epimelibiose <=> D-Mannose + D-Galactose. Epimelibiose + H2O <=> D-Mannose + D-Galactose (R01329, EC 3.2.1.22). Catalysed by alpha-galactosidase: SXYLSMQ121_2417.
  Melibiitol <=> D-Sorbitol + D-Galactose. Melibiitol + H2O <=> D-Sorbitol + D-Galactose (R02926, EC 3.2.1.22). Catalysed by alpha-galactosidase: SXYLSMQ121_2417.

Modules complete in this genome
  Galactose degradation, Leloir pathway, galactose => alpha-D-glucose-1P (M00632)
  UDP-Gal biosynthesis, Gal => UDP-Gal (M00554)
